Pathway: Terpenoid backbone biosynthesis - Chthonomonas calidirosea
KEGG pathway ccz00900
Organism: Chthonomonas calidirosea (Prokaryotes > Bacteria > Armatimonadota > Chthonomonas)
Derived from the reference map by orthology, which does not show that the pathway is active here.
Class: Metabolism > Metabolism of terpenoids and polyketides

Terpenoids, also known as isoprenoids, are a large class of natural products consisting of isoprene (C5) units. There are two biosynthetic pathways, the mevalonate pathway and the non-mevalonate pathway or the MEP/DOXP pathway, for the terpenoid building blocks: isopentenyl diphosphate (IPP) and dimethylallyl diphosphate (DMAPP). The action of prenyltransferases then generates higher-order building blocks: geranyl diphosphate (GPP), farsenyl diphosphate (FPP), and geranylgeranyl diphosphate (GGPP), which are the precursors of monoterpenoids (C10), sesquiterpenoids (C15), and diterpenoids (C20), respectively. Condensation of these building blocks gives rise to the precursors of sterols (C30) and carotenoids (C40). The MEP/DOXP pathway is absent in higher animals and fungi, but in green plants the MEP/DOXP and mevalonate pathways co-exist in separate cellular compartments. The MEP/DOXP pathway, operating in the plastids, is responsible for the formation of essential oil monoterpenes and linalyl acetate, some sesquiterpenes, diterpenes, and carotenoids and phytol. The mevalonate pathway, operating in the cytosol, gives rise to triterpenes, sterols, and most sesquiterpenes.

C5 isoprenoid biosynthesis, non-mevalonate pathway (module M00096, partly present)
Step 1: D-Glyceraldehyde 3-phosphate + Pyruvate <=> 1-Deoxy-D-xylulose 5-phosphate. Pyruvate + D-Glyceraldehyde 3-phosphate <=> 1-Deoxy-D-xylulose 5-phosphate + CO2 (R05636, EC 2.2.1.7). Catalysed by 1-deoxy-D-xylulose-5-phosphate synthase: CCALI_01944.
Step 2: 1-Deoxy-D-xylulose 5-phosphate => 2-C-Methyl-D-erythritol 4-phosphate. 2-C-Methyl-D-erythritol 4-phosphate + NADP+ <=> 1-Deoxy-D-xylulose 5-phosphate + NADPH + H+ (R05688, EC 1.1.1.267). Catalysed by 1-deoxy-D-xylulose-5-phosphate reductoisomerase: CCALI_01534.
Step 3: 2-C-Methyl-D-erythritol 4-phosphate => 4-(Cytidine 5'-diphospho)-2-C-methyl-D-erythritol. 2-C-Methyl-D-erythritol 4-phosphate + CTP <=> 4-(Cytidine 5'-diphospho)-2-C-methyl-D-erythritol + Diphosphate (R05633, EC 2.7.7.60). Catalysed by 2-C-methyl-D-erythritol 4-phosphate cytidylyltransferase / 2-C-methyl-D-erythritol 2,4-cyclodiphosphate synthase: CCALI_00036.
Step 4: 4-(Cytidine 5'-diphospho)-2-C-methyl-D-erythritol => 2-Phospho-4-(cytidine 5'-diphospho)-2-C-methyl-D-erythritol. 4-(Cytidine 5'-diphospho)-2-C-methyl-D-erythritol + ATP <=> 2-Phospho-4-(cytidine 5'-diphospho)-2-C-methyl-D-erythritol + ADP (R05634, EC 2.7.1.148). Catalysed by 4-diphosphocytidyl-2-C-methyl-D-erythritol kinase: CCALI_02091.
Step 5: 2-Phospho-4-(cytidine 5'-diphospho)-2-C-methyl-D-erythritol => 2-C-Methyl-D-erythritol 2,4-cyclodiphosphate. 2-Phospho-4-(cytidine 5'-diphospho)-2-C-methyl-D-erythritol <=> 2-C-Methyl-D-erythritol 2,4-cyclodiphosphate + CMP (R05637, EC 4.6.1.12). Catalysed by 2-C-methyl-D-erythritol 4-phosphate cytidylyltransferase / 2-C-methyl-D-erythritol 2,4-cyclodiphosphate synthase: CCALI_00036.
Step 6: 2-C-Methyl-D-erythritol 2,4-cyclodiphosphate => 1-Hydroxy-2-methyl-2-butenyl 4-diphosphate. 2-C-Methyl-D-erythritol 2,4-cyclodiphosphate + 2 Reduced ferredoxin <=> 1-Hydroxy-2-methyl-2-butenyl 4-diphosphate + H2O + 2 Oxidized ferredoxin (R08689, EC 1.17.7.1). Catalysed by (E)-4-hydroxy-3-methylbut-2-enyl-diphosphate synthase: CCALI_01884. Alternatively: 1-Hydroxy-2-methyl-2-butenyl 4-diphosphate + H2O + Oxidized flavodoxin <=> 2-C-Methyl-D-erythritol 2,4-cyclodiphosphate + Reduced flavodoxin (R10859, EC 1.17.7.3). Catalysed by (E)-4-hydroxy-3-methylbut-2-enyl-diphosphate synthase: CCALI_01884.
Step 7: 1-Hydroxy-2-methyl-2-butenyl 4-diphosphate => Isopentenyl diphosphate. 1-Hydroxy-2-methyl-2-butenyl 4-diphosphate + 2 Reduced ferredoxin + 2 H+ <=> Isopentenyl diphosphate + 2 Oxidized ferredoxin + H2O (R05884, EC 1.17.7.4). Catalysed by 4-hydroxy-3-methylbut-2-en-1-yl diphosphate reductase: CCALI_00061.
Step 8: Isopentenyl diphosphate <=> Dimethylallyl diphosphate. Reaction R01123. No gene is listed for this step.

C10-C20 isoprenoid biosynthesis, bacteria (module M00364, partly present)
Step 1: Dimethylallyl diphosphate + Isopentenyl diphosphate => Geranyl diphosphate. Dimethylallyl diphosphate + Isopentenyl diphosphate <=> Diphosphate + Geranyl diphosphate (R01658, EC 2.5.1.1). Catalysed by geranylgeranyl diphosphate synthase, type II: CCALI_00267.
Step 2: Geranyl diphosphate + Isopentenyl diphosphate => trans,trans-Farnesyl diphosphate. Geranyl diphosphate + Isopentenyl diphosphate <=> Diphosphate + trans,trans-Farnesyl diphosphate (R02003, EC 2.5.1.10). Catalysed by geranylgeranyl diphosphate synthase, type II: CCALI_00267.
Step 3: trans,trans-Farnesyl diphosphate + Isopentenyl diphosphate => Geranylgeranyl diphosphate. trans,trans-Farnesyl diphosphate + Isopentenyl diphosphate <=> Diphosphate + Geranylgeranyl diphosphate (R02061, EC 2.5.1.29). Catalysed by geranylgeranyl diphosphate synthase, type II: CCALI_00267.

Further reactions
- trans-Anhydromevalonate 5-phosphate => Isopentenyl phosphate. trans-Anhydromevalonate 5-phosphate <=> Isopentenyl phosphate + CO2 (R12895, EC 4.1.1.126). Catalysed by flavin prenyltransferase: CCALI_02785.
- 1-Hydroxy-2-methyl-2-butenyl 4-diphosphate => Dimethylallyl diphosphate. Dimethylallyl diphosphate + 2 Oxidized ferredoxin + H2O <=> 1-Hydroxy-2-methyl-2-butenyl 4-diphosphate + 2 Reduced ferredoxin + 2 H+ (R08210, EC 1.17.7.4). Catalysed by 4-hydroxy-3-methylbut-2-en-1-yl diphosphate reductase: CCALI_00061.
- trans,trans-Farnesyl diphosphate => di-trans,poly-cis-Undecaprenyl diphosphate. trans,trans-Farnesyl diphosphate + 8 Isopentenyl diphosphate <=> di-trans,poly-cis-Undecaprenyl diphosphate + 8 Diphosphate (R06447, EC 2.5.1.31). Catalysed by undecaprenyl diphosphate synthase: CCALI_01533.
- trans,trans-Farnesyl diphosphate => all-trans-Octaprenyl diphosphate. trans,trans-Farnesyl diphosphate + 5 Isopentenyl diphosphate <=> all-trans-Octaprenyl diphosphate + 5 Diphosphate (R09248, EC 2.5.1.90). Catalysed by octaprenyl-diphosphate synthase: CCALI_01629.
